Organism: Roseococcus microcysteis NIBR12, genome GCF_014764365.1 (Alphaproteobacteria); 6 of 8 orthologous groups of one pathway present.

- CysN, Sulfate adenylyltransferase large subunit (COG2895; EC 2.7.7.4): ICW72_RS03095 (WP_191084887.1, 619 aa)
  sulfate + ATP + H(+) = adenosine 5'-phosphosulfate + diphosphate
- CysC, Adenylylsulfate kinase (COG0529; EC 2.7.1.25): ICW72_RS03095 (WP_191084887.1, 619 aa)
  adenosine 5'-phosphosulfate + ATP = 3'-phosphoadenylyl sulfate + ADP + H(+)
- CysH, Phosphoadenylyl sulfate (PAPS) reductase (COG0175; EC 1.8.4.8): ICW72_RS03100 (WP_191084888.1, 306 aa)
  [thioredoxin]-disulfide + sulfite + adenosine 3',5'-bisphosphate + 2 H(+) = [thioredoxin]-dithiol + 3'-phosphoadenylyl sulfate
- CysI, Sulfite reductase beta subunit (hemoprotein) (COG0155; EC 1.8.1.2): ICW72_RS07200 (WP_191085579.1, 361 aa)
  hydrogen sulfide + 3 NADP(+) + 3 H2O = sulfite + 3 NADPH + 4 H(+)
- CysE, Serine acetyltransferase (COG1045; EC 2.3.1.30): ICW72_RS12400 (WP_191082991.1, 212 aa)
  L-serine + acetyl-CoA = O-acetyl-L-serine + CoA
- CysK, Cysteine synthase (COG0031; EC 2.5.1.47): ICW72_RS12395 (WP_191082990.1, 341 aa), ICW72_RS15710 (WP_191083575.1, 319 aa)
  O-acetyl-L-serine + hydrogen sulfide = L-cysteine + acetate
Not found in this genome: MET3 (COG2046), CysJ (COG0369)

Pathway or system: Cysteine biosynthesis.
